di-myo-inositol phosphate biosynthesis in Minicystis rosea
Subsystem of Minicystis-rosea (paromita98/RECONSTRUCTION-OF-GENOME-SCALE-METABOLIC-MODEL), a genome-scale metabolic model of Minicystis rosea. It holds 4 reactions and 2 genes.

- D-glucose-6-phosphate <-> Inositol 3-phosphate in the cytosol. 1D-myo-inositol-3-phosphate lyase (isomerizing) (EC 5.5.1.4), encoded by NZ_CP016211_1_11679143_11680312 or NZ_CP016211_1_931383_930208. KEGG R07324; MetaNetX MNXR101575.
- 6-O-phosphonato-alpha-D-glucopyranose <-> Inositol 3-phosphate in the cytosol. 1D-myo-inositol-3-phosphate lyase (isomerizing) (EC 5.5.1.4), encoded by NZ_CP016211_1_11679143_11680312 or NZ_CP016211_1_931383_930208.
- beta-D-Glucose 6-phosphate <-> Inositol 3-phosphate in the cytosol. 1D-myo-inositol-3-phosphate lyase (isomerizing) (EC 5.5.1.4), encoded by NZ_CP016211_1_11679143_11680312 or NZ_CP016211_1_931383_930208.
- H2O + D-glucose-6-phosphate -> Phosphate + L-Inositol in the cytosol. myo-Inositol Synthesis (EC 5.5.1.4), encoded by NZ_CP016211_1_11679143_11680312 or NZ_CP016211_1_931383_930208.